LPS lipid A biosynthesis in Porphyromonas circumdentaria

Class: Bacterial outer membrane biogenesis. Proteins placed by automatic annotation (unreviewed entries).

Member: UDP-3-O-(3-hydroxymyristoyl)glucosamine N-acyltransferase (EC 2.3.1.191). Genes: lpxD (SAMN02745171_01089, A0A1T4NEV5)
  a UDP-3-O-[(3R)-3-hydroxyacyl]-alpha-D-glucosamine + a (3R)-hydroxyacyl-[ACP] = a UDP-2-N,3-O-bis[(3R)-3-hydroxyacyl]-alpha-D-glucosamine + holo-[ACP] + H(+) [RHEA:53836]
